One subsystem of AGORA2 Lachnospiraceae nov ERR1022343, a genome-scale metabolic model of Lachnospiraceae nov ERR1022343, version 2.01: 11 reactions and 11 genes.
Reactions are grouped by the subsystem they have in other AGORA2 strains.

1. ATP phosphoribosyltransferase, EC 2.4.2.17
   ATP + 5-Phospho-alpha-D-ribose 1-diphosphate -> Diphosphate + 1-(5-Phosphoribosyl)-ATP  (cytoplasm)
   Genes: ERR1022343.contigs.RAST.CDS.1400
   MetaNetX MNXR68424

2. phosphoribosyl-ATP pyrophosphatase, EC 3.6.1.31
   H2O + 1-(5-Phosphoribosyl)-ATP -> H+ + Diphosphate + 1-(5-Phosphoribosyl)-AMP  (cytoplasm)
   Genes: ERR1022343.contigs.RAST.CDS.1396 and ERR1022343.contigs.RAST.CDS.1396
   MetaNetX MNXR4426

3. phosphoribosyl-AMP cyclohydrolase, EC 3.5.4.19
   H2O + 1-(5-Phosphoribosyl)-AMP -> 1-(5-Phosphoribosyl)-5-[(5-phosphoribosylamino)methylideneamino]imidazole-4-carboxamide  (cytoplasm)
   Genes: ERR1022343.contigs.RAST.CDS.1396 and ERR1022343.contigs.RAST.CDS.1396
   MetaNetX MNXR4424

4. 1-(5-phosphoribosyl)-5-[(5-phosphoribosylamino)methylideneamino)imidazole-4-carboxamide isomerase, EC 5.3.1.16
   1-(5-Phosphoribosyl)-5-[(5-phosphoribosylamino)methylideneamino]imidazole-4-carboxamide <-> 5-[(5-phospho-1-deoxyribulos-1-ylamino)methylideneamino]-1-(5-phosphoribosyl)imidazole-4-carboxamide  (cytoplasm)
   Genes: ERR1022343.contigs.RAST.CDS.1601 or ERR1022343.contigs.RAST.CDS.1396
   MetaNetX MNXR4439

5. Imidazole-glycerol-3-phosphate synthase, EC 2.4.2.-
   L-glutamine + 5-[(5-phospho-1-deoxyribulos-1-ylamino)methylideneamino]-1-(5-phosphoribosyl)imidazole-4-carboxamide -> 5-Amino-1-(5-Phospho-D-ribosyl)imidazole-4-carboxamide + D-erythro-1-(Imidazol-4-yl)glycerol 3-phosphate + L-glutamate + H+  (cytoplasm)
   Genes: ERR1022343.contigs.RAST.CDS.949 and ERR1022343.contigs.RAST.CDS.948
   MetaNetX MNXR31741

6. imidazoleglycerol-phosphate dehydratase, EC 4.2.1.19
   D-erythro-1-(Imidazol-4-yl)glycerol 3-phosphate -> H2O + 3-(Imidazol-4-yl)-2-oxopropyl phosphate  (cytoplasm)
   Genes: ERR1022343.contigs.RAST.CDS.1397
   MetaNetX MNXR3090

7. Histidinol-phosphate aminotransferase (EC 2.6.1.9)
   2-Oxoglutarate + L-Histidinol phosphate <-> L-glutamate + 3-(Imidazol-4-yl)-2-oxopropyl phosphate  (cytoplasm)
   Genes: (ERR1022343.contigs.RAST.CDS.329 or ERR1022343.contigs.RAST.CDS.2011) and unknown gene
   MetaNetX MNXR31722

8. histidinol-phosphatase, EC 3.1.3.15
   H2O + L-Histidinol phosphate -> L-Histidinol + phosphate  (cytoplasm)
   Genes: ERR1022343.contigs.RAST.CDS.819
   MetaNetX MNXR2969

9. L-histidinol:NAD+ oxidoreductase
   L-Histidinol + NAD+ <-> H+ + L-Histidinal + NADH  (cytoplasm)
   Genes: ERR1022343.contigs.RAST.CDS.1398
   MetaNetX MNXR58251

10. L-histidinal:NAD+ oxidoreductase
   H2O + L-Histidinal + NAD+ -> 2 H+ + L-histidine + NADH  (cytoplasm)
   Genes: ERR1022343.contigs.RAST.CDS.1398
   MetaNetX MNXR59227

11. Imidazole Acetaldeyde Dehydrogenase, EC 1.2.1.3
   H2O + imidazole-4-acetaldehyde + NAD+ -> 2 H+ + imidazol-4-ylacetate + NADH  (cytoplasm)
   Genes: ERR1022343.contigs.RAST.CDS.1209
   Rhea 31062; KEGG R04065; MetaNetX MNXR95745

Subsystem: Histidine metabolism